# Glycoside Hydrolase family GH43_24

CAZy family.
Mechanism: Inverting e
Clan: GH-F
3D Structure Status: 5-fold β-propeller
Catalytic Nucleophile/Base: Asp
Catalytic Proton Donor: Glu
Note: Many members have been assigned to subfamilies as described by Mewis et al. (2016) Appl. Environm. Microbiol. 82:1686-1692 (PMID: 26729713).

Activities (name, then the residues and bonds around the reacting bond, then the reactant):
EC 3.2.1.145: galactan exo-b-1,3-galactosidase [bDGalp 1,3 bDGalp 1,3 bDGalp H2O
EC 3.2.1.181: galactan endo-b-1,3-galactosidase bDGalp 1,3 bDGalp 1,3 bDGalp 1,3 bDGalp H2O
Characterized enzymes:
[arabinogalactan] exo-β-1,3-galactanase (Ct1,3Gal43A; CtGH43; Cthe_0661) (1,3Gal43A), EC 3.2.1.145 - Acetivibrio thermocellus ATCC 27405; GenBank ABN51896.1; UniProt A3DD67; PDB 3VSF, 3VSZ, 3VT0, 3VT1, 3VT2
exo-β-1,3-galactanase (BT0265; BT_0265), EC 3.2.1.145 - Bacteroides thetaiotaomicron VPI-5482; GenBank AAO75372.1; UniProt Q8AB46; PDB 6EUF, 6EUJ
exo-β-1,3-galactosidase (BT3683; BT_3683), EC 3.2.1.145 - Bacteroides thetaiotaomicron VPI-5482; GenBank AAO78788.1; UniProt Q8A1H8; PDB 6EUG, 6EUH, 6EUI
exo-β-1,3-galactosidase (BT3685; BT_3685), EC 3.2.1.145 - Bacteroides thetaiotaomicron VPI-5482; GenBank AAO78790.1; UniProt Q8A1H6
endo-β-1,3-galactanase (BT0264; BT_0264), EC 3.2.1.181 - Bacteroides thetaiotaomicron VPI-5482; GenBank AAO75371.1; UniProt Q8AB47
exo-β-1,3-galactanase (Bl1,3Gal; BLLJ_1840), EC 3.2.1.145 - Bifidobacterium longum subsp. longum JCM 1217; GenBank BAJ67504.1
galactan exo-β-1,3-galactosidase (BpGH43_24; BACPLE_00335), EC 3.2.1.145 - Phocaeicola plebeius DSM 17135; GenBank EDY97139.1; UniProt B5CUG4
exo-β-1,3-galactanase (Exo-1,3-Gal), EC 3.2.1.145 - Sphingomonas sp. 24T; GenBank BDD85635.1
exo-β-1,3-galactanase (Sa1,3Gal43A;SAV2109) (1,3Gal43A), EC 3.2.1.145 - Streptomyces avermitilis MA-4680 = NBRC 14893; GenBank BAC69820.1; UniProt Q82LA2
exo-β-1,3-galactanase (SGalase2), EC 3.2.1.145 - Streptomyces sp. 19(2012); GenBank AFH55135.1; UniProt I0B0T0
exo-β-1,3-galactanase (SGalase1) (partial), EC 3.2.1.145 - Streptomyces sp. 19(2012); GenBank AFH55134.1; UniProt I0B0S9
exo-β-1,3-galactanase (Fo1,3Gal), EC 3.2.1.145 - Fusarium oxysporum 12S; GenBank BAG80558.1; UniProt B6F260
exo-β-1,3-galactanase (Il3Gal; Il1,3GAL), EC 3.2.1.145 - Irpex lacteus NBRC 5367; GenBank BAH29957.1; UniProt B9ZZS1
exo-β-1,3-galactanase (PoGal3; PDE_09279), EC 3.2.1.145 - Penicillium oxalicum 114-2 / sp. 68; GenBank EPS34315.1; UniProt S7ZUD9
exo-β-1,3-galactanase (Pc1,3Gal43A) (1,3Gal43A), EC 3.2.1.145 - Phanerochaete chrysosporium; GenBank BAD98241.1; UniProt Q50KB2; PDB 7BYS, 7BYT, 7BYV, 7BYX